NAD salvage pathway I

Organism: Yersinia pestis CO92
Source: YPES214092Cyc 21.5 (computationally predicted pathway/genome database)

Identifier: PYRIDNUCSAL-PWY
Synonyms: pyridine nucleotide cycling; PNC pathway; nicotinamide adenine dinucleotide salvage
Pathway class: NAD Biosynthesis
Evidence: computational

Steps:
1. H2O + NAD+ => 2 H+ + β-nicotinamide D-ribonucleotide + AMP (EC 3.6.1.22; NADPYROPHOSPHAT-RXN)
   enzyme: NADH pyrophosphatase, encoded by nudC (YPO3736)
2. β-nicotinamide D-ribonucleotide + H2O => D-ribofuranose 5-phosphate + nicotinamide + H+ (EC 3.2.2.14; NMNNUCLEOSID-RXN)
   no enzyme is linked to this step in the database
3. nicotinamide + H2O => ammonium + nicotinate (EC 3.5.1.19; NICOTINAMID-RXN)
   enzyme: nicotinamidase/pyrazinamidase, encoded by pncA (YPO2160)
4. nicotinate + 5-phospho-α-D-ribose 1-diphosphate + ATP + H2O => β-nicotinate D-ribonucleotide + diphosphate + ADP + phosphate (EC 6.3.4.21; NICOTINATEPRIBOSYLTRANS-RXN)
   enzyme: nicotinate phosphoribosyltransferase, encoded by pncB (YPO1413)
5. β-nicotinamide D-ribonucleotide + H2O => ammonium + β-nicotinate D-ribonucleotide (EC 3.5.1.42; NMNAMIDOHYDRO-RXN)
   no enzyme is linked to this step in the database
   follows step 1
6. β-nicotinate D-ribonucleotide + ATP + H+ => nicotinate adenine dinucleotide + diphosphate (EC 2.7.7.18; NICONUCADENYLYLTRAN-RXN)
   enzyme: nicotinic acid mononucleotide adenylyltransferase, encoded by nadD (YPO2607)
   follows step 4
7. ATP + nicotinate adenine dinucleotide + L-glutamine + H2O => H+ + L-glutamate + AMP + diphosphate + NAD+ (EC 6.3.5.1; NAD-SYNTH-GLN-RXN)
   no enzyme is linked to this step in the database

Genes (4): nudC, pncA, pncB, nadD
